Protein lipoylation via endogenous pathway in Flavobacterium arcticum

Class: Protein modification. Proteins placed by automatic annotation (unreviewed entries).

Sub-pathway: protein N(6)-(lipoyl)lysine from octanoyl-[acyl-carrier-protein]
Step 1 of 2: lipoyl(octanoyl) transferase (EC 2.3.1.181). Genes: lipB (DVK85_00870, A0A345H8E9)
  octanoyl-[ACP] + L-lysyl-[protein] = N(6)-octanoyl-L-lysyl-[protein] + holo-[ACP] + H(+) [RHEA:17665]
Step 2 of 2: lipoyl synthase (EC 2.8.1.8). Genes: lipA (DVK85_00105, A0A345H807)
  [[Fe-S] cluster scaffold protein carrying a second [4Fe-4S](2+) cluster] + N(6)-octanoyl-L-lysyl-[protein] + 2 oxidized [2Fe-2S]-[ferredoxin] + 2 S-adenosyl-L-methionine + 4 H(+) = [[Fe-S] cluster scaffold protein] + N(6)-[(R)-dihydrolipoyl]-L-lysyl-[protein] + 4 Fe(3+) + 2 hydrogen sulfide + 2 5'-deoxyadenosine + 2 L-methionine + 2 reduced [2Fe-2S]-[ferredoxin] [RHEA:16585]
